Menaquinone biosynthesis in Microlunatus kandeliicorticis

Class: Quinol/quinone metabolism. Proteins placed by automatic annotation (unreviewed entries).

Sub-pathway: menaquinol from 1,4-dihydroxy-2-naphthoate
Step 1 of 2: 1,4-dihydroxy-2-naphthoate polyprenyltransferase (EC 2.5.1.74). Genes: menA (FHX74_000356, A0A7W3P4D6)
  an all-trans-polyprenyl diphosphate + 1,4-dihydroxy-2-naphthoate + H(+) = a 2-demethylmenaquinol + CO2 + diphosphate [RHEA:26478]
Step 2 of 2: demethylmenaquinone methyltransferase (EC 2.1.1.163). Genes: menG (FHX74_000362, A0A7W3IPB6)
  a 2-demethylmenaquinol + S-adenosyl-L-methionine = a menaquinol + S-adenosyl-L-homocysteine + H(+) [RHEA:42640]

Not placed at a step:
Member: o-succinylbenzoate synthase (EC 4.2.1.113). Genes: menC (FHX74_000358, A0A7W3P4B7)
  (1R,6R)-6-hydroxy-2-succinyl-cyclohexa-2,4-diene-1-carboxylate = 2-succinylbenzoate + H2O [RHEA:10196]
Member: 2-succinyl-5-enolpyruvyl-6-hydroxy-3-cyclohexene-1-carboxylic-acid synthase (EC 2.2.1.9). Genes: menD (FHX74_000359, A0A7W3P4G0)
  isochorismate + 2-oxoglutarate + H(+) = 5-enolpyruvoyl-6-hydroxy-2-succinyl-cyclohex-3-ene-1-carboxylate + CO2 [RHEA:25593]
Member: 1,4-dihydroxy-2-naphthoyl-CoA synthase (EC 4.1.3.36). Genes: menB (FHX74_001502, A0A7W3IRH4)
  2-succinylbenzoyl-CoA + H(+) = 1,4-dihydroxy-2-naphthoyl-CoA + H2O [RHEA:26562]
Other members. Genes: FHX74_001184 (A0A7W3IQV2)
